UDP-glucose and UDP-galactose biosynthesis in Amborella trichopoda

Organism: Amborella trichopoda. PlantSEED functional roles with their genes and reactions; genes were assigned by protein similarity to curated Arabidopsis enzymes.

Inorganic pyrophosphatase (EC 3.6.1.1)
  genes: evm_27.model.AmTr_v1.0_scaffold00064.86, evm_27.model.AmTr_v1.0_scaffold00102.2, evm_27.model.AmTr_v1.0_scaffold00011.104, evm_27.model.AmTr_v1.0_scaffold00168.9, evm_27.model.AmTr_v1.0_scaffold00033.18
  H2O + PPi => 2 Phosphate + H+
Pyrophosphate-energized proton pump (EC 3.6.1.1)
  genes: evm_27.model.AmTr_v1.0_scaffold00025.245, evm_27.model.AmTr_v1.0_scaffold00033.157, evm_27.model.AmTr_v1.0_scaffold00003.4
  H2O + PPi => 2 Phosphate + H+
UTP--glucose-1-phosphate uridylyltransferase (EC 2.7.7.9)
  genes: evm_27.model.AmTr_v1.0_scaffold00235.7, evm_27.model.AmTr_v1.0_scaffold00044.42
  UTP + H+ + Glucose-1-phosphate <=> PPi + UDP-glucose
UDP-glucose 4-epimerase (EC 5.1.3.2)
  genes: evm_27.model.AmTr_v1.0_scaffold00069.49, evm_27.model.AmTr_v1.0_scaffold00024.79, evm_27.model.AmTr_v1.0_scaffold00024.78
  UDP-glucose <=> UDP-galactose
Phosphoglucomutase (EC 5.4.2.2)
  genes: evm_27.model.AmTr_v1.0_scaffold00010.123, evm_27.model.AmTr_v1.0_scaffold00001.187
  Glucose-1-phosphate <=> alpha-D-Glucose 6-phosphate
Sucrose synthase (EC 2.4.1.13)
  genes: evm_27.model.AmTr_v1.0_scaffold00044.21, evm_27.model.AmTr_v1.0_scaffold00106.5
  UDP-glucose + beta-D-Fructose <=> UDP + H+ + Sucrose

Class: Carbohydrates